Pyruvate fermentation in Saccharothrix violaceirubra

Class: Fermentation. Proteins placed by automatic annotation (unreviewed entries).

Sub-pathway: formate from pyruvate
Step 1 of 1: formate C-acetyltransferase (EC 2.3.1.54). Genes: F4559_004293 (A0A7W7WX04)
  formate + acetyl-CoA = pyruvate + CoA [RHEA:11844]
